A KEGG organism pathway
Organism: Halomonas elongata (Prokaryotes > Bacteria > other Gammaproteobacteria > Halomonas)
The steps and any description are KEGG's general ones. This genome's genes are matched to them by orthology.

## Reactions
* 3-Hydroxy-3-(4-methylpent-3-en-1-yl)glutaryl-CoA => 7-Methyl-3-oxo-6-octenoyl-CoA. 3-Hydroxy-3-(4-methylpent-3-en-1-yl)glutaryl-CoA <=> 7-Methyl-3-oxo-6-octenoyl-CoA + Acetate (R08090, EC 4.1.3.4). Catalysed by hydroxymethylglutaryl-CoA lyase: hmgL2 (HELO_1133), hmgL1 (HELO_2935).
* 7-Methyl-3-oxo-6-octenoyl-CoA => 5-Methylhex-4-enoyl-CoA. 7-Methyl-3-oxo-6-octenoyl-CoA + CoA <=> 5-Methylhex-4-enoyl-CoA + Acetyl-CoA (R08091, EC 2.3.1.16). Catalysed by acetyl-CoA acyltransferase: fadA (HELO_1759).
* (2E)-5-Methylhexa-2,4-dienoyl-CoA => 3-Hydroxy-5-methylhex-4-enoyl-CoA. (2E)-5-Methylhexa-2,4-dienoyl-CoA + H2O <=> 3-Hydroxy-5-methylhex-4-enoyl-CoA (R08093, EC 4.2.1.17). Catalysed by 3-hydroxyacyl-CoA dehydrogenase / enoyl-CoA hydratase / 3-hydroxybutyryl-CoA epimerase / enoyl-CoA isomerase: fadB (HELO_1758).
* 3-Hydroxy-5-methylhex-4-enoyl-CoA => 5-Methyl-3-oxo-4-hexenoyl-CoA. 3-Hydroxy-5-methylhex-4-enoyl-CoA + NAD+ <=> 5-Methyl-3-oxo-4-hexenoyl-CoA + NADH + H+ (R08094, EC 1.1.1.35). Catalysed by 3-hydroxyacyl-CoA dehydrogenase / enoyl-CoA hydratase / 3-hydroxybutyryl-CoA epimerase / enoyl-CoA isomerase: fadB.
* 5-Methyl-3-oxo-4-hexenoyl-CoA => 3-Methylcrotonyl-CoA. 5-Methyl-3-oxo-4-hexenoyl-CoA + CoA <=> 3-Methylcrotonyl-CoA + Acetyl-CoA (R08095, EC 2.3.1.16). Catalysed by acetyl-CoA acyltransferase: fadA.
* cis-2-Methyl-5-isopropylhexa-2,5-dienoyl-CoA => 3-Hydroxy-2,6-dimethyl-5-methylene-heptanoyl-CoA. cis-2-Methyl-5-isopropylhexa-2,5-dienoyl-CoA + H2O <=> 3-Hydroxy-2,6-dimethyl-5-methylene-heptanoyl-CoA (R06411, EC 4.2.1.17). Catalysed by 3-hydroxyacyl-CoA dehydrogenase / enoyl-CoA hydratase / 3-hydroxybutyryl-CoA epimerase / enoyl-CoA isomerase: fadB.
* trans-2-Methyl-5-isopropylhexa-2,5-dienoyl-CoA => 3-Hydroxy-2,6-dimethyl-5-methylene-heptanoyl-CoA. trans-2-Methyl-5-isopropylhexa-2,5-dienoyl-CoA + H2O <=> 3-Hydroxy-2,6-dimethyl-5-methylene-heptanoyl-CoA (R06412, EC 4.2.1.17). Catalysed by 3-hydroxyacyl-CoA dehydrogenase / enoyl-CoA hydratase / 3-hydroxybutyryl-CoA epimerase / enoyl-CoA isomerase: fadB.

This pathway is Pinene, camphor and geraniol degradation - Halomonas elongata.
KEGG pathway hel00907
Class: Metabolism > Metabolism of terpenoids and polyketides
